# Lysine degradation - Helicobacter heilmannii
KEGG pathway hhm00310
Organism: Helicobacter heilmannii (Prokaryotes > Bacteria > Campylobacterota > Helicobacter)
Derived from the reference map by orthology, which does not show that the pathway is active here.
Class: Metabolism > Amino acid metabolism

Reactions
5-Oxopentanoate <=> Glutarate. 5-Oxopentanoate + NAD+ + H2O <=> Glutarate + NADH + H+ (R02401, EC 1.2.1.20). Catalysed by succinate-semialdehyde dehydrogenase / glutarate-semialdehyde dehydrogenase: BN341_13570.
Acetoacetyl-CoA => Acetyl-CoA. 2 Acetyl-CoA <=> CoA + Acetoacetyl-CoA (R00238, EC 2.3.1.9). Catalysed by acetyl-CoA C-acetyltransferase: BN341_16810.
